Organism: Thermanaeromonas toyohensis ToBE, genome GCF_900176005.1 (Clostridia); 10 of 16 orthologous groups of one pathway present.

- AcnA, Aconitase A (COG1048; EC 4.2.1.3): B9A14_RS14240 (WP_084666510.1, 639 aa)
  citrate = D-threo-isocitrate
- LeuB, Isocitrate dehydrogenase (COG0473; EC 1.1.1.42): B9A14_RS01680 (WP_084663408.1, 357 aa), B9A14_RS06250 (WP_084664836.1, 335 aa)
  D-threo-isocitrate + NADP(+) = 2-oxoglutarate + CO2 + NADPH
- SucD, Succinyl-CoA synthetase, alpha subunit (COG0074; EC 6.2.1.5): B9A14_RS04635 (WP_084664413.1, 294 aa), B9A14_RS15545 (WP_084666736.1, 514 aa)
  succinate + ATP + CoA = succinyl-CoA + ADP + phosphate
- SucC, Succinyl-CoA synthetase, beta subunit (COG0045; EC 6.2.1.5): B9A14_RS04630 (WP_084664412.1, 377 aa)
  succinate + ATP + CoA = succinyl-CoA + ADP + phosphate
- SdhA, Succinate dehydrogenase, flavoprotein subunit (COG1053; EC 1.3.5.1): B9A14_RS04220 (WP_084664300.1, 106 aa), B9A14_RS04530 (WP_269456774.1, 530 aa), B9A14_RS09490 (WP_084665468.1, 571 aa), B9A14_RS15800 (WP_084666781.1, 586 aa)
  a quinone + succinate = fumarate + a quinol
- SdhB/FrdB, Succinate dehydrogenase, Fe-S protein subunit (COG0479; EC 1.3.5.1): B9A14_RS05030 (WP_084664488.1, 334 aa), B9A14_RS09505 (WP_084665471.1, 271 aa)
  a quinone + succinate = fumarate + a quinol
- TtdA, Fumarate hydratase class I, N-terminal domain (COG1951; EC 4.2.1.2): B9A14_RS09510 (WP_084665472.1, 280 aa)
  (S)-malate = fumarate + H2O
- FumA, Fumarate hydratase class I, C-terminal domain (COG1838; EC 4.2.1.2): B9A14_RS09515 (WP_084665473.1, 184 aa)
  (S)-malate = fumarate + H2O
- Mdh, Malate dehydrogenase (COG0039; EC 1.1.1.37): B9A14_RS13865 (WP_084666449.1, 317 aa)
  (S)-malate + NAD(+) = oxaloacetate + NADH + H(+)
- AllD, Malate dehydrogenase (COG2055; EC 1.1.1.37): B9A14_RS05775 (WP_157109787.1, 357 aa), B9A14_RS14970 (WP_172839178.1, 348 aa)
  (S)-malate + NAD(+) = oxaloacetate + NADH + H(+)
Not found in this genome: GltA (COG0372), AcnB (COG1049), Icd (COG0538), IcdM (COG2838), SucA (COG0567), FumC (COG0114)

Pathway or system: TCA cycle.
